Organism: Danio rerio

Receptors in cell-cell communication lists:
- NRP1_PLXNA4: listed by CellChatDB; SEMA3 signalling; secreted signaling; PMID 27533782
- cntn2: listed by ConnectomeDB2025; inferred from the human pair; PMID 26633812
- l1camb: listed by ConnectomeDB2025; inferred from the human pair; PMID 15121181
- nrp1a (Neuropilin-1a): listed by ConnectomeDB2025; inferred from the human pair; PMID 10520994, 15721238, 9331348
- nrp1a+plxna1a: listed by CellChatDB; SEMA3 signalling; secreted signaling; PMID 27533782
- nrp1a+plxna2: listed by CellChatDB; SEMA3 signalling; secreted signaling; PMID 27533782
- nrp1a+plxna3: listed by CellChatDB; SEMA3 signalling; secreted signaling; PMID 27533782
- nrp2b: listed by ConnectomeDB2025; inferred from the human pair; PMID 21059704
- plxna1a: listed by ConnectomeDB2025; inferred from the human pair; PMID 10520994, 11239433
- plxna2: listed by ConnectomeDB2025; inferred from the human pair; PMID 11239433, 23104057
- plxna3 (Plexin A3): listed by ConnectomeDB2025; inferred from the human pair; PMID 19020035
- plxna4 (Plexin-A4): listed by ConnectomeDB2025; inferred from the human pair; PMID 15721238, 19020035, 25335892, 26633812, 33503438

Ligand: sema3ab
Protein name: Semaphorin-3ab